Tetrahydrofolate biosynthesis in Dichomitus squalens

Class: Cofactor biosynthesis. Proteins placed by automatic annotation (unreviewed entries).

Sub-pathway: 4-aminobenzoate from chorismate
Step 1 of 2: aminodeoxychorismate synthase (EC 2.6.1.85). Genes: BD310DRAFT_915723 (A0A4Q9Q897)
  chorismate + L-glutamine = 4-amino-4-deoxychorismate + L-glutamate [RHEA:11672]

Sub-pathway: 7,8-dihydrofolate from 2-amino-4-hydroxy-6-hydroxymethyl-7,8-dihydropteridine diphosphate and 4-aminobenzoate
Step 1 of 2: dihydropteroate synthase (EC 2.5.1.15); 2-amino-4-hydroxy-6-hydroxymethyldihydropteridine diphosphokinase (EC 2.7.6.3). Genes: BD310DRAFT_832033 (A0A4Q9PGR3)
  (7,8-dihydropterin-6-yl)methyl diphosphate + 4-aminobenzoate = 7,8-dihydropteroate + diphosphate [RHEA:19949]
  6-hydroxymethyl-7,8-dihydropterin + ATP = (7,8-dihydropterin-6-yl)methyl diphosphate + AMP + H(+) [RHEA:11412]

Not placed at a step:
Other members. Genes: BD310DRAFT_1002484 (A0A4Q9ND43)
